Organism: Manihot esculenta
Source: MapMan bin assignment (MapMan store resource 540)

Genes assigned to this bin (1):
- LOC110623358 (protein LUTEIN DEFICIENT 5, chloroplastic)

MapMan bin: Secondary metabolism > terpenoids > carotenoid biosynthesis > xanthophylls > carotenoid hydroxylase activities > carotenoid beta-ring hydroxylase (LUT5)
Identifier: 9.1.6.2.1.2
Parent bin: Secondary metabolism > terpenoids > carotenoid biosynthesis > xanthophylls > carotenoid hydroxylase activities
